D-glucarate degradation in Amycolatopsis suaedae

Class: Carbohydrate acid metabolism. Proteins placed by automatic annotation (unreviewed entries).

Sub-pathway: 2,5-dioxopentanoate from D-glucarate
Step 2 of 2: 5-dehydro-4-deoxyglucarate dehydratase (EC 4.2.1.41). Genes: EWH70_30310 (A0A4Q7J0F2)
  5-dehydro-4-deoxy-D-glucarate + H(+) = 2,5-dioxopentanoate + CO2 + H2O [RHEA:24608]
